A KEGG organism pathway
Organism: Paenibacillus ihbetae (Prokaryotes > Bacteria > Bacilli > Paenibacillus)
Projected from a reference pathway through KEGG orthologs, so not all of it need apply to this organism.
Only part of this genome's gene assignments is listed here.

Reaction sequence 1:
(1) 5-Phospho-alpha-D-ribose 1-diphosphate <=> 1-(5-Phospho-D-ribosyl)-ATP. 1-(5-Phospho-D-ribosyl)-ATP + Diphosphate <=> ATP + 5-Phospho-alpha-D-ribose 1-diphosphate (R01071, EC 2.4.2.17). Catalysed by ATP phosphoribosyltransferase: BBD41_13420.
(2) 1-(5-Phospho-D-ribosyl)-ATP => Phosphoribosyl-AMP. 1-(5-Phospho-D-ribosyl)-ATP + H2O <=> Phosphoribosyl-AMP + Diphosphate (R04035, EC 3.6.1.31). Catalysed by phosphoribosyl-AMP cyclohydrolase / phosphoribosyl-ATP pyrophosphohydrolase: BBD41_13390.
(3) Phosphoribosyl-AMP => 5-(5-Phospho-D-ribosylaminoformimino)-1-(5-phosphoribosyl)-imidazole-4-carboxamide. Phosphoribosyl-AMP + H2O <=> 5-(5-Phospho-D-ribosylaminoformimino)-1-(5-phosphoribosyl)-imidazole-4-carboxamide (R04037, EC 3.5.4.19). Catalysed by phosphoribosyl-AMP cyclohydrolase / phosphoribosyl-ATP pyrophosphohydrolase: BBD41_13390.
(4) 5-(5-Phospho-D-ribosylaminoformimino)-1-(5-phosphoribosyl)-imidazole-4-carboxamide <=> N-(5'-Phospho-D-1'-ribulosylformimino)-5-amino-1-(5''-phospho-D-ribosyl)-4-imidazolecarboxamide (R04640, EC 5.3.1.16). Catalysed by phosphoribosylformimino-5-aminoimidazole carboxamide ribotide isomerase: BBD41_13400.
(5) N-(5'-Phospho-D-1'-ribulosylformimino)-5-amino-1-(5''-phospho-D-ribosyl)-4-imidazolecarboxamide => D-erythro-1-(Imidazol-4-yl)glycerol 3-phosphate. N-(5'-Phospho-D-1'-ribulosylformimino)-5-amino-1-(5''-phospho-D-ribosyl)-4-imidazolecarboxamide + L-Glutamine <=> D-erythro-1-(Imidazol-4-yl)glycerol 3-phosphate + 1-(5'-Phosphoribosyl)-5-amino-4-imidazolecarboxamide + L-Glutamate (R04558, EC 4.3.2.10). Catalysed by imidazole glycerol-phosphate synthase subunit HisF: BBD41_13395; imidazole glycerol-phosphate synthase subunit HisH: BBD41_13405.
(6) D-erythro-1-(Imidazol-4-yl)glycerol 3-phosphate => 3-(Imidazol-4-yl)-2-oxopropyl phosphate. D-erythro-1-(Imidazol-4-yl)glycerol 3-phosphate <=> 3-(Imidazol-4-yl)-2-oxopropyl phosphate + H2O (R03457, EC 4.2.1.19). Catalysed by imidazoleglycerol-phosphate dehydratase: BBD41_13410.
(7) 3-(Imidazol-4-yl)-2-oxopropyl phosphate <=> L-Histidinol phosphate. L-Histidinol phosphate + 2-Oxoglutarate <=> 3-(Imidazol-4-yl)-2-oxopropyl phosphate + L-Glutamate (R03243, EC 2.6.1.9). Catalysed by histidinol-phosphate aminotransferase: BBD41_04020.
(8) L-Histidinol phosphate => L-Histidinol. L-Histidinol phosphate + H2O <=> L-Histidinol + Orthophosphate (R03013, EC 3.1.3.15). Catalysed by histidinol-phosphatase (PHP family): BBD41_13385, BBD41_18990.
(9) L-Histidinol => L-Histidinal. L-Histidinol + NAD+ <=> L-Histidinal + NADH + H+ (R03012, EC 1.1.1.23). Catalysed by histidinol dehydrogenase: BBD41_13415.
(10) L-Histidinal => L-Histidine. L-Histidinal + H2O + NAD+ <=> L-Histidine + NADH + H+ (R01163, EC 1.1.1.23). Catalysed by histidinol dehydrogenase: BBD41_13415.

Further reactions:
* Imidazole-4-acetaldehyde => Imidazole-4-acetate. Imidazole-4-acetaldehyde + NAD+ + H2O <=> Imidazole-4-acetate + NADH + H+ (R04065, EC 1.2.1.3). Catalysed by aldehyde dehydrogenase (NAD+): BBD41_18980.
* N-Methylhistamine => Methylimidazole acetaldehyde. N-Methylhistamine + H2O + Oxygen <=> Methylimidazole acetaldehyde + Ammonia + Hydrogen peroxide (R04674, EC 1.4.3.4). Catalysed by monoamine oxidase: BBD41_28780.

The pathway described above: Histidine metabolism - Paenibacillus ihbetae
KEGG pathway pib00340
Class: Metabolism > Amino acid metabolism

Modules complete in this genome:
* Histidine biosynthesis, PRPP => histidine (M00026)
